Organism: Candidatus Thermokryptus mobilis. Proteins placed by automatic annotation (unreviewed entries).

Sub-pathway: dimethylallyl diphosphate from (2E)-4-hydroxy-3-methylbutenyl diphosphate
Step 1 of 1: 4-hydroxy-3-methylbut-2-enyl diphosphate reductase (EC 1.17.7.4). Genes: ispH (JGI1_01486, A0A0S4N548)
  isopentenyl diphosphate + 2 oxidized [2Fe-2S]-[ferredoxin] + H2O = (2E)-4-hydroxy-3-methylbut-2-enyl diphosphate + 2 reduced [2Fe-2S]-[ferredoxin] + 2 H(+) [RHEA:24488]
  dimethylallyl diphosphate + 2 oxidized [2Fe-2S]-[ferredoxin] + H2O = (2E)-4-hydroxy-3-methylbut-2-enyl diphosphate + 2 reduced [2Fe-2S]-[ferredoxin] + 2 H(+) [RHEA:24825]

Pathway: dimethylallyl diphosphate biosynthesis (isoprenoid biosynthesis) in Candidatus Thermokryptus mobilis.
